UDP-N-acetyl-alpha-D-glucosamine biosynthesis in Buttiauxella brennerae ATCC 51605

Class: Nucleotide-sugar biosynthesis. Proteins placed by automatic annotation (unreviewed entries).

Sub-pathway: UDP-N-acetyl-alpha-D-glucosamine from N-acetyl-alpha-D-glucosamine 1-phosphate
Step 1 of 1: UDP-N-acetylglucosamine diphosphorylase (EC 2.7.7.23); glucosamine-1-phosphate N-acetyltransferase (EC 2.3.1.157). Genes: glmU (M975_3787, A0A1B7IGR9)
  N-acetyl-alpha-D-glucosamine 1-phosphate + UTP + H(+) = UDP-N-acetyl-alpha-D-glucosamine + diphosphate [RHEA:13509]
  alpha-D-glucosamine 1-phosphate + acetyl-CoA = N-acetyl-alpha-D-glucosamine 1-phosphate + CoA + H(+) [RHEA:13725]
